Organism: Usitatibacter palustris. Proteins placed by automatic annotation (unreviewed entries).

Sub-pathway: (S)-allantoin from urate
Step 3 of 3: 2-oxo-4-hydroxy-4-carboxy-5-ureidoimidazoline decarboxylase (EC 4.1.1.97). Genes: pucL (DSM104440_02086, A0A6M4H6K7)
  5-hydroxy-2-oxo-4-ureido-2,5-dihydro-1H-imidazole-5-carboxylate + H(+) = (S)-allantoin + CO2 [RHEA:26301]

Pathway: urate degradation (purine metabolism) in Usitatibacter palustris.
